UMP biosynthesis via salvage pathway in Nocardioides glacieisoli

Class: Pyrimidine metabolism. Proteins placed by automatic annotation (unreviewed entries).

Sub-pathway: UMP from uracil
Step 1 of 1: uracil phosphoribosyltransferase (EC 2.4.2.9). Genes: upp (EUA06_17105, A0A4Q2RLH9)
  UMP + diphosphate = 5-phospho-alpha-D-ribose 1-diphosphate + uracil [RHEA:13017]
